Pathway: Thyroid hormone synthesis - Pongo pygmaeus (Bornean orangutan)
KEGG pathway ppyg04918
Organism: Pongo pygmaeus (Bornean orangutan) (Eukaryotes > Animals > Mammals > Primates)
Derived from the reference map by orthology, which does not show that the pathway is active here.
Class: Organismal Systems > Endocrine system

## Interactions and regulation (reference wiring, genes placed by orthology)
- Key: -> activation, -| inhibition, => induced expression, =| repressed expression, --- binding, -+- dissociation, ..> indirect effect, -/- lost interaction, ... state change.
- GNAS/129021438 [GNAS] -> ADCY1 group (ADCY1, ADCY2, ADCY3, ADCY4, ADCY5, ADCY6, ADCY7, ADCY8, ADCY9)
- ADCY1 group -> 3',5'-Cyclic AMP
- 3',5'-Cyclic AMP -> PRKACA/PRKACB/PRKACG
- PRKACA/PRKACB/PRKACG -> PAX8; CREB1 group (CREB1, ATF2, ATF4, CREB3L1, CREB3L4, CREB3L3, CREB3L2, CREB3, CREB5, ATF6B, 129014315 [ATF4])
- CREB1 group => TG
- PAX8 => TG
- 129044246 [GNAQ] -> PLCB3 group (PLCB3, PLCB2, PLCB4, PLCB1)
- PLCB3 group -> Diacylglycerol; D-myo-Inositol 1,4,5-trisphosphate
- D-myo-Inositol 1,4,5-trisphosphate -> ITPR1/ITPR2/ITPR3
- Diacylglycerol -> PRKCA/PRKCB/PRKCG
- PRKCA/PRKCB/PRKCG -> PAX8; CREB1 group
- ASGR1/ASGR2 --- TG
- DUOXA2 -> DUOX1/DUOX2
- 3-Iodo-L-tyrosine --- TG
- 3,5-Diiodo-L-tyrosine --- TG
- Triiodothyronine --- TG
- Thyroxine --- TG
- LRP2 --- TG

## Genes
- GSR (129042218): (RefSeq) glutathione reductase, mitochondrial [K00383; EC 1.8.1.7]
- TPO (129030203): (RefSeq) thyroid peroxidase isoform X1 [K00431; EC 1.11.1.8]
- GPX2 (129013340): (RefSeq) glutathione peroxidase 2 [K00432; EC 1.11.1.9]
- GPX1 (129033356): (RefSeq) glutathione peroxidase 1 isoform X1 [K00432; EC 1.11.1.9]
- GPX3 (129036399): (RefSeq) glutathione peroxidase 3 [K00432; EC 1.11.1.9]
- GPX7 (129036487): (RefSeq) glutathione peroxidase 7 [K00432; EC 1.11.1.9]
- GPX8 (129036592): (RefSeq) probable glutathione peroxidase 8 isoform X1 [K00432; EC 1.11.1.9]
- GPX6 (129038718): (RefSeq) LOW QUALITY PROTEIN: glutathione peroxidase 6 [K00432; EC 1.11.1.9]
- GPX5 (129038719): (RefSeq) epididymal secretory glutathione peroxidase isoform X1 [K00432; EC 1.11.1.9]
- ATP1A2 (129007354): (RefSeq) sodium/potassium-transporting ATPase subunit alpha-2 [K01539; EC 7.2.2.13]
- ATP1A4 (129012984): (RefSeq) sodium/potassium-transporting ATPase subunit alpha-4 [K01539; EC 7.2.2.13]
- ATP1A1 (129017546): (RefSeq) sodium/potassium-transporting ATPase subunit alpha-1 [K01539; EC 7.2.2.13]
- ATP1A3 (129019859): (RefSeq) sodium/potassium-transporting ATPase subunit alpha-3 isoform X1 [K01539; EC 7.2.2.13]
- ATP1B2 (129017829): sodium/potassium-transporting ATPase subunit beta [K01540]
- ATP1B4 (129025047): sodium/potassium-transporting ATPase subunit beta [K01540]
- ATP1B3 (129032631): sodium/potassium-transporting ATPase subunit beta [K01540]
- ATP1B1 (129040805): sodium/potassium-transporting ATPase subunit beta [K01540]
- PRKCA (129018207): (RefSeq) protein kinase C alpha type isoform X1 [K02677; EC 2.7.11.13]
- PRKACA (129019356): (RefSeq) cAMP-dependent protein kinase catalytic subunit alpha isoform X1 [K04345; EC 2.7.11.11]
- PRKACB (129034992): (RefSeq) cAMP-dependent protein kinase catalytic subunit beta isoform X1 [K04345; EC 2.7.11.11]
- PRKACG (129044040): (RefSeq) cAMP-dependent protein kinase catalytic subunit gamma [K04345; EC 2.7.11.11]
- 129014315: cyclic AMP-dependent transcription factor ATF-4 [K04374]
- ATF4 (129023445): cyclic AMP-dependent transcription factor ATF-4 [K04374]
- ATF2 (129031088): cyclic AMP-dependent transcription factor ATF-2 [K04450]
- 129021438: guanine nucleotide-binding protein G(s) subunit alpha [K04632]
- GNAS (129021439): guanine nucleotide-binding protein G(s) subunit alpha [K04632]
- 129044246: guanine nucleotide-binding protein G(q) subunit alpha [K04634]
- ITPR1 (129033652): (RefSeq) inositol 1,4,5-trisphosphate receptor type 1 isoform X1 [K04958]
- ITPR2 (129009721): inositol 1,4,5-triphosphate receptor type 2 [K04959]
- ITPR3 (129037908): (RefSeq) inositol 1,4,5-trisphosphate receptor type 3 isoform X4 [K04960]
- TSHB (129019779): thyrotropin subunit beta [K05251]
- PLCB3 (129008805): (RefSeq) 1-phosphatidylinositol 4,5-bisphosphate phosphodiesterase beta-3 [K05858; EC 3.1.4.11]
- PLCB2 (129014406): (RefSeq) 1-phosphatidylinositol 4,5-bisphosphate phosphodiesterase beta-2 isoform X1 [K05858; EC 3.1.4.11]
- PLCB4 (129021599): (RefSeq) 1-phosphatidylinositol 4,5-bisphosphate phosphodiesterase beta-4 isoform X5 [K05858; EC 3.1.4.11]
- PLCB1 (129022097): (RefSeq) 1-phosphatidylinositol 4,5-bisphosphate phosphodiesterase beta-1 isoform X2 [K05858; EC 3.1.4.11]
- CREB1 (129031993): cyclic AMP-responsive element-binding protein 1 [K05870]
- LRP2 (129031100): low density lipoprotein-related protein 2 [K06233]
- ADCY1 (129040360): (RefSeq) adenylate cyclase type 1 [K08041; EC 4.6.1.1]
- ADCY2 (129036477): (RefSeq) adenylate cyclase type 2 isoform X1 [K08042; EC 4.6.1.1]
- ADCY3 (129030192): (RefSeq) adenylate cyclase type 3 isoform X1 [K08043; EC 4.6.1.1]
- ADCY4 (129012612): (RefSeq) adenylate cyclase type 4 isoform X1 [K08044; EC 4.6.1.1]
- ADCY5 (129032789): (RefSeq) adenylate cyclase type 5 isoform X1 [K08045; EC 4.6.1.1]
- ADCY6 (129009382): (RefSeq) adenylate cyclase type 6 isoform X2 [K08046; EC 4.6.1.1]
- ADCY7 (129015265): (RefSeq) adenylate cyclase type 7 [K08047; EC 4.6.1.1]
- ADCY8 (129043074): (RefSeq) adenylate cyclase type 8 isoform X1 [K08048; EC 4.6.1.1]
- ADCY9 (129016354): (RefSeq) adenylate cyclase type 9 isoform X2 [K08049; EC 4.6.1.1]
- CANX (129037366): (RefSeq) calnexin isoform X2 [K08054]
- CGA (129038799): glycoprotein hormones alpha chain [K08522]
- CREB5 (129040906): cyclic AMP-responsive element-binding protein 5 [K09047]
- CREB3L1 (129008044): cyclic AMP-responsive element-binding protein 3 [K09048]
- CREB3L4 (129019132): cyclic AMP-responsive element-binding protein 3 [K09048]
- CREB3L3 (129020317): cyclic AMP-responsive element-binding protein 3 [K09048]
- CREB3L2 (129040410): cyclic AMP-responsive element-binding protein 3 [K09048]
- CREB3 (129044236): cyclic AMP-responsive element-binding protein 3 [K09048]
- ATF6B (129039437): cyclic AMP-dependent transcription factor ATF-6 beta [K09049]
- PAX8 (129030568): paired box protein 8 [K09293]
- NKX2-1 (129012947): homeobox protein Nkx-2.1 [K09342]
- FOXE3 (129041250): forkhead box protein E [K09398]
- FOXE1 (129044720): forkhead box protein E [K09398]
- HSP90B1 (129010214): heat shock protein 90kDa beta [K09487]
- 129043152: heat shock protein 90kDa beta [K09487]
- 129044022: LOW QUALITY PROTEIN: endoplasmic reticulum chaperone BiP-like [K09490; EC 5.6.1.10]
- HSPA5 (129044388): (RefSeq) endoplasmic reticulum chaperone BiP [K09490; EC 5.6.1.10]
- PDIA4 (129040910): (RefSeq) protein disulfide-isomerase A4 isoform X1 [K09582; EC 5.3.4.1]
- ASGR1 (129017469): (RefSeq) asialoglycoprotein receptor 1 isoform X1 [K10063]
- ASGR2 (129017967): (RefSeq) asialoglycoprotein receptor 2 isoform X1 [K10064]
- TG (129042816): thyroglobulin [K10809]
- DUOX1 (129014080): (RefSeq) dual oxidase 1 isoform X1 [K13411; EC 1.6.3.1, 1.11.1.-]
- DUOX2 (129014091): (RefSeq) dual oxidase 2 isoform X1 [K13411; EC 1.6.3.1, 1.11.1.-]
- SLC5A5 (129020653): (RefSeq) sodium/iodide cotransporter [K14385]
- SLC26A4 (129040162): (RefSeq) pendrin [K14702]
- IYD (129039347): (RefSeq) iodotyrosine deiodinase 1 isoform X1 [K17231; EC 1.21.1.1]
- DUOXA2 (129014085): dual oxidase maturation factor 2 [K17232]
- PRKCB (129015694): (RefSeq) protein kinase C beta type isoform X1 [K19662; EC 2.7.11.13]
- PRKCG (129019849): (RefSeq) protein kinase C gamma type [K19663; EC 2.7.11.13]
- TTR (129018644): (RefSeq) transthyretin [K20731]
- SERPINA7 (129024761): (RefSeq) thyroxine-binding globulin [K20734]
